2447885.3 (emmamglass/ProbioticsAndWomensHealth): Styrene degradation
Organism: Bacteroides faecalis
3 reactions and 4 genes.
The model file names no subsystems; reactions are grouped by the subsystem or pathway that their identifiers have in BiGG, VMH, KEGG or MetaCyc, so a group may be only a fragment of its pathway.
Identifiers like lagg:B0E33_10030 are KEGG genes, often of other species, which seem to stand in for this genome's matching genes.

1. Acrylamidase, EC 3.5.1.4
   Acrylamide + H2O => Acrylate + NH3  (cytosol)
   Genes: lagg:B0E33_10030 or vei:Veis_0353

2. rxn03799, EC 2.8.3.12
   Acetyl-CoA + Acrylate <=> Acetate + Acrylyl-CoA  (cytosol)
   Genes: acou:A5CBH24_21700

3. rxn03704, EC 1.13.11.2
   3-Vinylcatechol + O2 => 2-Hydroxy-6-oxoocta-2,4,7-trienoate + H+  (cytosol)
   Genes: sdj:NCTC13534_00262